Organism: Knoellia koreensis. Proteins placed by automatic annotation (unreviewed entries).

Member: molybdopterin molybdotransferase (EC 2.10.1.1). Genes: HJG52_12065 (A0A849HHQ2)
  adenylyl-molybdopterin + molybdate = Mo-molybdopterin + AMP + H(+) [RHEA:35047]
Member: GTP 3',8-cyclase (EC 4.1.99.22). Genes: moaA (HJG52_02540, A0A849HF88)
  GTP + AH2 + S-adenosyl-L-methionine = (8S)-3',8-cyclo-7,8-dihydroguanosine 5'-triphosphate + 5'-deoxyadenosine + L-methionine + A + H(+) [RHEA:49576]
Member: cyclic pyranopterin monophosphate synthase (EC 4.6.1.17). Genes: moaC (HJG52_12060, A0A849HH51)
  (8S)-3',8-cyclo-7,8-dihydroguanosine 5'-triphosphate = cyclic pyranopterin phosphate + diphosphate [RHEA:49580]
Other members. Genes: HJG52_12055 (A0A849HQ63)

Pathway: molybdopterin biosynthesis (cofactor biosynthesis) in Knoellia koreensis.
